# Pyrimidine metabolism - Fusobacterium varium
KEGG pathway fva00240
Organism: Fusobacterium varium (Prokaryotes > Bacteria > Fusobacteriota > Fusobacterium)
Derived from the reference map by orthology, which does not show that the pathway is active here.
Class: Metabolism > Nucleotide metabolism

De novo pyrimidine biosynthesis, glutamine (+ PRPP) => UMP (module M00051, partly present):
(1) L-Glutamine => Carbamoyl phosphate. 2 ATP + L-Glutamine + HCO3- + H2O <=> 2 ADP + Orthophosphate + L-Glutamate + Carbamoyl phosphate (R00575, EC 6.3.5.5). Catalysed by carbamoyl-phosphate synthase large subunit: FV113G1_24510, FV113G1_24580; carbamoyl-phosphate synthase small subunit: FV113G1_24520, FV113G1_24590.
(2) Carbamoyl phosphate => N-Carbamoyl-L-aspartate. Carbamoyl phosphate + L-Aspartate <=> Orthophosphate + N-Carbamoyl-L-aspartate (R01397, EC 2.1.3.2). Catalysed by aspartate carbamoyltransferase catalytic subunit: pyrB (FV113G1_11050).
(3) N-Carbamoyl-L-aspartate <=> (S)-Dihydroorotate. (S)-Dihydroorotate + H2O <=> N-Carbamoyl-L-aspartate (R01993, EC 3.5.2.3). Catalysed by dihydroorotase: FV113G1_29300, pyrC (FV113G1_11010).
(4) (S)-Dihydroorotate <=> Orotate. (S)-Dihydroorotate + NAD+ <=> Orotate + H+ + NADH (R01869, EC 1.3.1.14). Catalysed by dihydroorotate dehydrogenase electron transfer subunit: pyrK (FV113G1_11040); dihydroorotate dehydrogenase (NAD+) catalytic subunit: pyrD (FV113G1_11030).
(5) Orotate + 5-Phospho-alpha-D-ribose 1-diphosphate <=> Orotidine 5'-phosphate. Orotidine 5'-phosphate + Diphosphate <=> Orotate + 5-Phospho-alpha-D-ribose 1-diphosphate (R01870, EC 2.4.2.10). Catalysed by orotate phosphoribosyltransferase: pyrE (FV113G1_11000).
(6) Orotidine 5'-phosphate => UMP. Orotidine 5'-phosphate <=> UMP + CO2 (R00965, EC 4.1.1.23). Catalysed by orotidine-5'-phosphate decarboxylase: pyrF (FV113G1_11020).

Pyrimidine deoxyribonucleotide biosynthesis, UDP => dTTP (module M00938, partly present):
(1) UDP => dUDP. dUDP + Thioredoxin disulfide + H2O <=> Thioredoxin + UDP (R02018, EC 1.17.4.1). Catalysed by ribonucleoside-diphosphate reductase alpha chain: nrdA (FV113G1_32480), nrdZ (FV113G1_09430); ribonucleoside-diphosphate reductase beta chain: nrdB (FV113G1_32470).
(2) dUDP <=> dUTP. Reaction R02331. No gene is listed for this step.
(3) dUTP => dUMP. dUTP + H2O <=> dUMP + Diphosphate (R02100, EC 3.6.1.23). Catalysed by dUTP diphosphatase: dut (FV113G1_06970).
(4) dUMP => dTMP. dUMP + 5,10-Methylenetetrahydrofolate <=> Dihydrofolate + dTMP (R02101, EC 2.1.1.45). Catalysed by thymidylate synthase: thyA (FV113G1_32740).
(5) dTMP => dTDP. ATP + dTMP <=> ADP + dTDP (R02094, EC 2.7.4.9). Catalysed by dTMP kinase: tmk (FV113G1_34210).
(6) dTDP <=> dTTP. Reaction R02093. No gene is listed for this step.

Pyrimidine ribonucleotide biosynthesis, UMP => UDP/UTP,CDP/CTP (module M00052, partly present):
(1) UMP <=> UDP. ATP + UMP <=> ADP + UDP (R00158, EC 2.7.4.22). Catalysed by uridylate kinase: pyrH (FV113G1_34260).
(2) UDP <=> UTP. Reaction R00156. No gene is listed for this step.
(3) UTP => CTP. ATP + UTP + Ammonia <=> ADP + Orthophosphate + CTP (R00571, EC 6.3.4.2). Catalysed by CTP synthase: pyrG (FV113G1_29470). Alternatively: ATP + UTP + L-Glutamine + H2O <=> ADP + Orthophosphate + CTP + L-Glutamate (R00573, EC 6.3.4.2). Catalysed by CTP synthase: pyrG.
(4) CTP <=> CDP. Reaction R00570. No gene is listed for this step.

Further reactions:
* Uracil <=> 5,6-Dihydrouracil. 5,6-Dihydrouracil + NAD+ <=> Uracil + NADH + H+ (R00977, EC 1.3.1.1). Catalysed by dihydropyrimidine dehydrogenase (NAD+) subunit PreA: FV113G1_27990.
* 5,6-Dihydrouracil <=> 3-Ureidopropionate. 5,6-Dihydrouracil + H2O <=> 3-Ureidopropionate (R02269, EC 3.5.2.2). Catalysed by dihydropyrimidinase: FV113G1_28060.
* Thymine <=> (R)-5,6-Dihydrothymine. (R)-5,6-Dihydrothymine + NAD+ <=> Thymine + NADH + H+ (R11026, EC 1.3.1.1). Catalysed by dihydropyrimidine dehydrogenase (NAD+) subunit PreA: FV113G1_27990.
* (R)-5,6-Dihydrothymine <=> (R)-3-Ureidoisobutyrate. (R)-5,6-Dihydrothymine + H2O <=> (R)-3-Ureidoisobutyrate (R03055, EC 3.5.2.2). Catalysed by dihydropyrimidinase: FV113G1_28060.
* 3-Oxopropanoate => 3-Hydroxypropanoate. 3-Hydroxypropanoate + NADP+ <=> 3-Oxopropanoate + NADPH + H+ (R09289, EC 1.1.1.-). Catalysed by 3-hydroxy acid dehydrogenase / malonic semialdehyde reductase: FV113G1_18670.
* Uracil => UMP. UMP + Diphosphate <=> Uracil + 5-Phospho-alpha-D-ribose 1-diphosphate (R00966, EC 2.4.2.9). Catalysed by uracil phosphoribosyltransferase: upp (FV113G1_06740).
* UMP => Uridine. UMP + H2O <=> Uridine + Orthophosphate (R00963, EC 3.1.3.5). Catalysed by 5'-nucleotidase / UDP-sugar diphosphatase: FV113G1_04440.
* Uridine => UMP. ATP + Uridine <=> ADP + UMP (R00964, EC 2.7.1.48). Catalysed by uridine kinase: udk (FV113G1_21730).
* Uridine => UMP. UTP + Uridine <=> UDP + UMP (R00967). Catalysed by uridine kinase: udk.
* Uridine => UMP. GTP + Uridine <=> GDP + UMP (R00968, EC 2.7.1.48). Catalysed by uridine kinase: udk.
* Uridine => UMP. ITP + Uridine <=> IDP + UMP (R00970). Catalysed by uridine kinase: udk.
* Uridine <=> Uracil. Uridine + Orthophosphate <=> Uracil + alpha-D-Ribose 1-phosphate (R01876, EC 2.4.2.3). Catalysed by uridine phosphorylase: udp (FV113G1_32900).
* Uridine => UMP. dGTP + Uridine <=> dGDP + UMP (R01880). Catalysed by uridine kinase: udk.
* Uridine => UMP. dTTP + Uridine <=> dTDP + UMP (R02097). Catalysed by uridine kinase: udk.
* Uridine => UMP. dCTP + Uridine <=> dCDP + UMP (R02327). Catalysed by uridine kinase: udk.
* Uridine => UMP. dUTP + Uridine <=> dUDP + UMP (R02332). Catalysed by uridine kinase: udk.
* dUMP => dUDP. ATP + dUMP <=> ADP + dUDP (R02098, EC 2.7.4.9). Catalysed by dTMP kinase: tmk.
* dUMP => Deoxyuridine. dUMP + H2O <=> Deoxyuridine + Orthophosphate (R02102, EC 3.1.3.5). Catalysed by 5'-nucleotidase / UDP-sugar diphosphatase: FV113G1_04440.
* Deoxyuridine <=> Uracil. Deoxyuridine + Orthophosphate <=> Uracil + 2-Deoxy-D-ribose 1-phosphate (R02484, EC 2.4.2.3). Catalysed by uridine phosphorylase: udp.
* dTMP => Thymidine. dTMP + H2O <=> Thymidine + Orthophosphate (R01569, EC 3.1.3.5). Catalysed by 5'-nucleotidase / UDP-sugar diphosphatase: FV113G1_04440.
* dTTP => dTMP. dTTP + H2O <=> dTMP + Diphosphate (R11323, EC 3.6.1.9, 3.6.1.-). Catalysed by nucleoside triphosphate diphosphatase: FV113G1_35420; nucleoside triphosphate pyrophosphatase: maf (FV113G1_25680).
* UTP => UMP. UTP + H2O <=> UMP + Diphosphate (R00662, EC 3.6.1.9, 3.6.1.-). Catalysed by nucleoside triphosphate diphosphatase: FV113G1_35420; nucleoside triphosphate pyrophosphatase: maf.
* UTP => dUTP. UTP + Formate <=> dUTP + CO2 + H2O (R11635, EC 1.1.98.6). Catalysed by ribonucleoside-triphosphate reductase (formate): FV113G1_17180.
* CTP => CMP. CTP + H2O <=> CMP + Diphosphate (R00515, EC 3.6.1.9, 3.6.1.-). Catalysed by nucleoside triphosphate diphosphatase: FV113G1_35420; nucleoside triphosphate pyrophosphatase: maf.
* Cytosine => Uracil. Cytosine + H2O <=> Uracil + Ammonia (R00974, EC 3.5.4.1). Catalysed by cytosine/creatinine deaminase: codA (FV113G1_18830).
* Cytidine => CMP. ATP + Cytidine <=> ADP + CMP (R00513, EC 2.7.1.48). Catalysed by uridine kinase: udk.
* CMP => Cytidine. CMP + H2O <=> Cytidine + Orthophosphate (R00511, EC 3.1.3.5). Catalysed by 5'-nucleotidase / UDP-sugar diphosphatase: FV113G1_04440.
* Cytidine => CMP. UTP + Cytidine <=> UDP + CMP (R00516). Catalysed by uridine kinase: udk.
* CMP <=> CDP. ATP + CMP <=> ADP + CDP (R00512, EC 2.7.4.25). Catalysed by CMP/dCMP kinase: cmk (FV113G1_28750).
* CDP => dCDP. dCDP + Thioredoxin disulfide + H2O <=> Thioredoxin + CDP (R02024, EC 1.17.4.1). Catalysed by ribonucleoside-diphosphate reductase alpha chain: nrdA, nrdZ; ribonucleoside-diphosphate reductase beta chain: nrdB.
* dCMP => dUMP. dCMP + H2O <=> dUMP + Ammonia (R01663, EC 3.5.4.12). Catalysed by dCMP deaminase: FV113G1_03800.
* dCMP => Deoxycytidine. dCMP + H2O <=> Deoxycytidine + Orthophosphate (R01664, EC 3.1.3.5). Catalysed by 5'-nucleotidase / UDP-sugar diphosphatase: FV113G1_04440.
* dCMP <=> dCDP. ATP + dCMP <=> ADP + dCDP (R01665, EC 2.7.4.25). Catalysed by CMP/dCMP kinase: cmk.
* Deoxycytidine => Deoxyuridine. Deoxycytidine + H2O <=> Deoxyuridine + Ammonia (R02485, EC 3.5.4.5). Catalysed by cytidine deaminase: cdd (FV113G1_32890).
* Cytidine => CMP. GTP + Cytidine <=> GDP + CMP (R00517, EC 2.7.1.48). Catalysed by uridine kinase: udk.
* Cytidine => CMP. dATP + Cytidine <=> dADP + CMP (R01548). Catalysed by uridine kinase: udk.
* Cytidine => Uridine. Cytidine + H2O <=> Uridine + Ammonia (R01878, EC 3.5.4.5). Catalysed by cytidine deaminase: cdd.
* Cytidine => CMP. dGTP + Cytidine <=> dGDP + CMP (R02091). Catalysed by uridine kinase: udk.
* Cytidine => CMP. dCTP + Cytidine <=> dCDP + CMP (R02371). Catalysed by uridine kinase: udk.
* Cytidine => CMP. dUTP + Cytidine <=> dUDP + CMP (R02372). Catalysed by uridine kinase: udk.
* CTP => dCTP. CTP + Formate <=> dCTP + CO2 + H2O (R11636, EC 1.1.98.6). Catalysed by ribonucleoside-triphosphate reductase (formate): FV113G1_17180.
* 5-Methylcytosine => Thymine. 5-Methylcytosine + H2O <=> Thymine + Ammonia (R01411, EC 3.5.4.1). Catalysed by cytosine/creatinine deaminase: codA.
* 2',3'-Cyclic UMP => 3'-UMP. 2',3'-Cyclic UMP + H2O <=> 3'-UMP (R03538, EC 3.1.4.16). Catalysed by 2',3'-cyclic-nucleotide 2'-phosphodiesterase: FV113G1_28770.
* 2',3'-Cyclic CMP => 3'-CMP. 2',3'-Cyclic CMP + H2O <=> 3'-CMP (R03929, EC 3.1.4.16). Catalysed by 2',3'-cyclic-nucleotide 2'-phosphodiesterase: FV113G1_28770.
